Organism: Cucumis sativus
Source: MapMan bin assignment (MapMan store resource 536)

Leucyl (1):
csav3_5g026050

Broad substrate-specificity (1):
csav3_5g002680

Subgroup 3 (3):
csav3_3g043740, csav3_4g035860, csav3_4g035880

MapMan bin: Protein homeostasis > proteolysis > metallopeptidase activities > aminopeptidase activities > M1-class aminopeptidase activities
Identifier: 19.4.5.6.4
Parent bin: Protein homeostasis > proteolysis > metallopeptidase activities > aminopeptidase activities
Child terms with annotated genes: Protein homeostasis > proteolysis > metallopeptidase activities > aminopeptidase activities > M1-class aminopeptidase activities > leucyl aminopeptidase (1); Protein homeostasis > proteolysis > metallopeptidase activities > aminopeptidase activities > M1-class aminopeptidase activities > broad substrate-specificity aminopeptidase (MPA1) (1); Protein homeostasis > proteolysis > metallopeptidase activities > aminopeptidase activities > M1-class aminopeptidase activities > aminopeptidase (APM1) (3)
